Glycolysis in Mesorhizobium temperatum

Class: Carbohydrate degradation. Proteins placed by automatic annotation (unreviewed entries).

Sub-pathway: D-glyceraldehyde 3-phosphate and glycerone phosphate from D-glucose
Step 2 of 4: glucose-6-phosphate isomerase (EC 5.3.1.9). Genes: pgiA (CIT26_32425, A0A271LCE9), pgi (CIT26_17100, A0A271LMT9)
  alpha-D-glucose 6-phosphate = beta-D-fructose 6-phosphate [RHEA:11816]
Step 3 of 4: diphosphate--fructose-6-phosphate 1-phosphotransferase (EC 2.7.1.90). Genes: pfp (CIT26_18740, A0A271LIS4)
  beta-D-fructose 6-phosphate + diphosphate = beta-D-fructose 1,6-bisphosphate + phosphate + H(+) [RHEA:13613]
Step 4 of 4: fructose-bisphosphate aldolase (EC 4.1.2.13). Genes: CIT26_32100 (A0A271LBU1), CIT26_26270 (A0A271LC93), CIT26_25050 (A0A271LGH9)
  beta-D-fructose 1,6-bisphosphate = D-glyceraldehyde 3-phosphate + dihydroxyacetone phosphate [RHEA:14729]

Sub-pathway: D-glyceraldehyde 3-phosphate from glycerone phosphate
Step 1 of 1: triose-phosphate isomerase (EC 5.3.1.1). Genes: CIT26_25040 (A0A271LGQ7), tpiA (CIT26_12575, A0A271LPP9)
  D-glyceraldehyde 3-phosphate = dihydroxyacetone phosphate [RHEA:18585]

Sub-pathway: pyruvate from D-glyceraldehyde 3-phosphate
Step 2 of 5: phosphoglycerate kinase (EC 2.7.2.3). Genes: pgk (CIT26_26265, A0A271LEK2)
  (2R)-3-phosphoglycerate + ATP = (2R)-3-phospho-glyceroyl phosphate + ADP [RHEA:14801]
Step 3 of 5: phosphoglycerate mutase (2,3-diphosphoglycerate-dependent) (EC 5.4.2.11); phosphoglycerate mutase (2,3-diphosphoglycerate-independent) (EC 5.4.2.12). Genes: gpmA (CIT26_29955, A0A271LBU2)
  (2R)-2-phosphoglycerate = (2R)-3-phosphoglycerate [RHEA:15901]
Step 4 of 5: phosphopyruvate hydratase (EC 4.2.1.11). Genes: eno (CIT26_23865, A0A271LG45)
  (2R)-2-phosphoglycerate = phosphoenolpyruvate + H2O [RHEA:10164]
Step 5 of 5: pyruvate kinase (EC 2.7.1.40). Genes: pyk (CIT26_26505, A0A271LEP4)
  pyruvate + ATP = phosphoenolpyruvate + ADP + H(+) [RHEA:18157]
